A KEGG organism pathway
Organism: Chlorobaculum limnaeum (Prokaryotes > Bacteria > Chlorobiota > Chlorobaculum)
Derived from the reference map by orthology, which does not show that the pathway is active here.

## Genes
  BIU88_01775: single-stranded-DNA-specific exonuclease RecJ [K07462; EC 3.1.-.-]
  BIU88_11900: single-stranded DNA-binding protein [K03111]
  BIU88_10550: single-stranded DNA-binding protein [K03111]
  BIU88_00010: DNA recombination protein RecF [K03629]
  BIU88_11690: DNA repair protein RecO [K03584]
  BIU88_07085: recombination protein RecR [K06187]
  BIU88_10480: recombinase RecA [K03553]
  BIU88_02355: DNA polymerase I [K02335; EC 2.7.7.7]
  BIU88_01170: Holliday junction DNA helicase RuvA [K03550]
  BIU88_02540: Holliday junction DNA helicase RuvB [K03551; EC 5.6.2.4]
  BIU88_02370: crossover junction endodeoxyribonuclease RuvC [K01159; EC 3.1.21.10]
  BIU88_02795: ATP-dependent DNA helicase RecG [K03655; EC 5.6.2.4]
  BIU88_05750: exodeoxyribonuclease V subunit beta [K03582; EC 3.1.11.5]
  BIU88_05760: exodeoxyribonuclease V subunit gamma [K03583; EC 3.1.11.5]
  BIU88_03720: recombinase RecD [K03581; EC 3.1.11.5]
  BIU88_05745: exodeoxyribonuclease V subunit alpha [K03581; EC 3.1.11.5]
  BIU88_06900: DNA polymerase III subunit alpha [K02337; EC 2.7.7.7]
  BIU88_00005: DNA polymerase III subunit beta [K02338; EC 2.7.7.7]
  BIU88_04180: DNA polymerase III, subunit gamma and tau [K02343; EC 2.7.7.7]
  BIU88_10555: DNA polymerase III subunit delta [K02340; EC 2.7.7.7]
  BIU88_02665: DNA polymerase III subunit delta' [K02341; EC 2.7.7.7]
  BIU88_12025: DNA polymerase III subunit epsilon [K02342; EC 2.7.7.7]
  BIU88_05335: DNA polymerase III subunit epsilon [K02342; EC 2.7.7.7]
  BIU88_04835: DNA polymerase III subunit epsilon [K02342; EC 2.7.7.7]
  BIU88_05905: DNA polymerase III subunit epsilon [K02342; EC 2.7.7.7]
  BIU88_05150: primosomal protein N' [K04066; EC 5.6.2.4]

This pathway is Homologous recombination - Chlorobaculum limnaeum.
KEGG pathway clz03440
Class: Genetic Information Processing > Replication and repair
